Organism: Rhodococcus pyridinivorans. Proteins placed by automatic annotation (unreviewed entries).

Sub-pathway: L-serine from 3-phospho-D-glycerate
Step 1 of 3: phosphoglycerate dehydrogenase (EC 1.1.1.95); 2-oxoglutarate reductase (EC 1.1.1.399). Genes: INP59_15210 (A0A7T7LF80)
  (2R)-3-phosphoglycerate + NAD(+) = 3-phosphooxypyruvate + NADH + H(+) [RHEA:12641]
  (R)-2-hydroxyglutarate + NAD(+) = 2-oxoglutarate + NADH + H(+) [RHEA:49612]
Step 2 of 3: phosphoserine transaminase (EC 2.6.1.52). Genes: serC (INP59_04415, A0A7T7LIZ6)
  O-phospho-L-serine + 2-oxoglutarate = 3-phosphooxypyruvate + L-glutamate [RHEA:14329]
  4-(phosphooxy)-L-threonine + 2-oxoglutarate = (R)-3-hydroxy-2-oxo-4-phosphooxybutanoate + L-glutamate [RHEA:16573]
Step 3 of 3: phosphoserine phosphatase (EC 3.1.3.3). Genes: serB (INP59_15455, A0A7M2XI68)
  O-phospho-L-serine + H2O = L-serine + phosphate [RHEA:21208]
  O-phospho-D-serine + H2O = D-serine + phosphate [RHEA:24873]

Pathway: L-serine biosynthesis (amino-acid biosynthesis) in Rhodococcus pyridinivorans.
